Organism: Populus trichocarpa. Proteins placed by automatic annotation (unreviewed entries).

Sub-pathway: L-histidine from 5-phospho-alpha-D-ribose 1-diphosphate
Step 1 of 9: ATP phosphoribosyltransferase (EC 2.4.2.17). Genes: POPTR_004G222400 (B9N0B8), POPTR_019G057200 (A0A2K1WQ96)
  1-(5-phospho-beta-D-ribosyl)-ATP + diphosphate = 5-phospho-alpha-D-ribose 1-diphosphate + ATP [RHEA:18473]
Step 3 of 9: phosphoribosyl-AMP cyclohydrolase (EC 3.5.4.19); phosphoribosyl-ATP diphosphatase (EC 3.6.1.31). Genes: A9PAQ7, POPTR_001G391400 (U5GSZ8)
  1-(5-phospho-beta-D-ribosyl)-5'-AMP + H2O = 1-(5-phospho-beta-D-ribosyl)-5-[(5-phospho-beta-D-ribosylamino)methylideneamino]imidazole-4-carboxamide [RHEA:20049]
  1-(5-phospho-beta-D-ribosyl)-ATP + H2O = 1-(5-phospho-beta-D-ribosyl)-5'-AMP + diphosphate + H(+) [RHEA:22828]
Step 4 of 9: 1-(5-phosphoribosyl)-5-[(5-phosphoribosylamino)methylideneamino]imidazole-4-carboxamide isomerase (EC 5.3.1.16). Genes: POPTR_004G090500 (B9H375), POPTR_017G124800 (A0A2K1X715)
  1-(5-phospho-beta-D-ribosyl)-5-[(5-phospho-beta-D-ribosylamino)methylideneamino]imidazole-4-carboxamide = 5-[(5-phospho-1-deoxy-D-ribulos-1-ylimino)methylamino]-1-(5-phospho-beta-D-ribosyl)imidazole-4-carboxamide [RHEA:15469]
Step 5 of 9: imidazole glycerol-phosphate synthase (EC 4.3.2.10); glutaminase (EC 3.5.1.2). Genes: POPTR_009G061700v4 (A0A2K1Z3Q6), POPTR_001G267400 (A0A2K2C482)
  5-[(5-phospho-1-deoxy-D-ribulos-1-ylimino)methylamino]-1-(5-phospho-beta-D-ribosyl)imidazole-4-carboxamide + L-glutamine = D-erythro-1-(imidazol-4-yl)glycerol 3-phosphate + 5-amino-1-(5-phospho-beta-D-ribosyl)imidazole-4-carboxamide + L-glutamate + H(+) [RHEA:24793]
  L-glutamine + H2O = L-glutamate + NH4(+) [RHEA:15889]
Step 6 of 9: imidazoleglycerol-phosphate dehydratase (EC 4.2.1.19). Genes: POPTR_010G087600 (B9HV51), POPTR_008G152701 (A0A3N7FFS6)
  D-erythro-1-(imidazol-4-yl)glycerol 3-phosphate = 3-(imidazol-4-yl)-2-oxopropyl phosphate + H2O [RHEA:11040]
Step 8 of 9: histidinol-phosphatase (EC 3.1.3.15). Genes: POPTR_009G120600 (B9HRJ2)
  L-histidinol phosphate + H2O = L-histidinol + phosphate [RHEA:14465]
Step 9 of 9: histidinol dehydrogenase (EC 1.1.1.23). Genes: POPTR_001G465300 (B9GH07), POPTR_011G163400 (U5FWY0)
  L-histidinol + 2 NAD(+) + H2O = L-histidine + 2 NADH + 3 H(+) [RHEA:20641]

Pathway: L-histidine biosynthesis (amino-acid biosynthesis) in Populus trichocarpa.
